EMBL GEMs Neisseria arctica KH1503: Glycine, serine, alanine, and threonine metabolism
Organism: Neisseria arctica KH1503
3 reactions and 3 genes.
The model file names no subsystems; reactions are grouped by the subsystem or pathway that their identifiers have in BiGG, VMH, KEGG or MetaCyc, so a group may be only a fragment of its pathway.

1. HSDx, EC 1.1.1.3
   L-Homoserine + NAD+ <=> L-Aspartate 4-semialdehyde + H+ + NADH  (cytosol)
   Genes: WP_047761313.1

2. L-allo-Threonine Aldolase (THRA2i), EC 4.1.2.5
   L-Allo-threonine => Acetaldehyde + Glycine  (cytosol)
   Genes: WP_047760204.1

3. Threonine aldolase (THRAi), EC 4.1.2.5
   L-Threonine => Acetaldehyde + Glycine  (cytosol)
   Genes: WP_047760106.1 or WP_047760204.1